EMBL GEMs Bacillus gottheilii FJAT 2394: Glycerolipid metabolism
Organism: Bacillus gottheilii FJAT 2394
3 reactions and 4 genes.
The model file names no subsystems; reactions are grouped by the subsystem or pathway that their identifiers have in BiGG, VMH, KEGG or MetaCyc, so a group may be only a fragment of its pathway.

- D-Glyceraldehyde + H+ + NADPH => Glycerol + NADP+ in the cytosol. Alcohol dehydrogenase  glycerol  NADP (EC 1.1.1.72), encoded by WP_066448848.1 or WP_066449817.1.
- ATP + Dihydroxyacetone => ADP + Dihydroxyacetone phosphate + H+ in the cytosol. Dihydroxyacetone kinase (EC 2.7.1.29), encoded by WP_066442934.1.
- D-Glyceraldehyde + H2O + NAD+ => (R)-Glycerate + 2 H+ + NADH in the cytosol. D-Glyceraldehyde dehydrogenase (EC 1.2.1.3), encoded by WP_066445181.1.

Genes: WP_066448848.1, WP_066449817.1, WP_066442934.1, WP_066445181.1